Path2Models BMID000000140652: Carbon fixation pathways in prokaryotes
Organism: Dickeya zeae (strain Ech1591)
28 reactions and 74 genes.
The model assigns no subsystems; reactions are grouped by the KEGG pathway of their KEGG reaction, so a group may be only a fragment of its pathway. Arrows are two-way because the pipeline did not curate directions.

1. Succinate:CoA ligase (ADP-forming), EC 6.2.1.4, 6.2.1.5
   ADP + phosphate + succinyl-CoA(5-) ⇌ CoA + succinate(2-) + ATP  (intracellular)
   Genes: sucD or sucC
   KEGG R00405

2. Succinate:(acceptor) oxidoreductase, EC 1.3.5.1, 1.3.99.1
   H(+) + succinate(2-) + FAD ⇌ H(+) + FADH2 + fumarate(2-)  (intracellular)
   Genes: frdD or frdC or DD1591_RS01940 or frdA or DD1591_RS14455 or sdhA or sdhD or sdhC or DD1591_RS16195 or DD1591_RS17380
   KEGG R00408

3. (S)-malate hydro-lyase (fumarate-forming), EC 4.2.1.2
   H2O + fumarate(2-) ⇌ (S)-malate  (intracellular)
   Genes: fumC or fumA or MetaCyc_GJ85_2190_MONOMER
   KEGG R01082

4. (S)-malate:NAD+ oxidoreductase, EC 1.1.1.299, 1.1.1.37, 1.1.1.38
   H(+) + NADH(2-) + oxaloacetate ⇌ NAD(+) + (S)-malate  (intracellular)
   Genes: mdh
   KEGG R00342

5. succinyl-CoA:malate CoA-transferase, EC 2.8.3.-
   succinyl-CoA(5-) + (S)-malate ⇌ (S)-malyl-CoA + succinate(2-)  (intracellular)
   Genes: sucD or sucC
   KEGG R00406

6. (S)-3-Hydroxybutanoyl-CoA:NAD+ oxidoreductase, EC 1.1.1.157, 1.1.1.211, 1.1.1.35
   H(+) + NADH(2-) + acetoacetyl-CoA(4-) ⇌ (S)-3-hydroxybutanoyl-CoA(4-) + NAD(+)  (intracellular)
   Genes: fadJ or fadB
   KEGG R01975

7. (S)-3-Hydroxybutanoyl-CoA hydro-lyase, EC 4.2.1.-, 4.2.1.116, 4.2.1.17, 4.2.1.55
   H2O + crotonoyl-CoA(4-) ⇌ (S)-3-hydroxybutanoyl-CoA(4-)  (intracellular)
   Genes: fadJ or fadB or MetaCyc_GJ85_223_MONOMER or MetaCyc_GJ85_3344_MONOMER
   KEGG R03026

8. 5-methyltetrahydrofolate:NAD+ oxidoreductase, EC 1.5.1.20
   H(+) + NADH(2-) + (6R)-5,10-methylenetetrahydrofolate ⇌ 5-methyltetrahydrofolate(2-) + NAD(+)  (intracellular)
   Genes: metF or MetaCyc_GJ85_125_MONOMER
   KEGG R07168

9. isocitrate hydro-lyase (cis-aconitate-forming), EC 4.2.1.3
   H2O + cis-aconitate(3-) ⇌ isocitrate(3-)  (intracellular)
   Genes: acnB or acnA
   KEGG R01900

10. Isocitrate:NADP+ oxidoreductase (decarboxylating), EC 1.1.1.42
   CO(2) + 2-oxoglutarate + NADPH ⇌ NADP(+) + isocitrate(3-)  (intracellular)
   Genes: icd
   KEGG R00267

11. 3-hydroxypropionate:NADP+ oxidoreductase, EC 1.1.1.-, 1.1.1.298
   H(+) + 3-oxopropanoate + NADPH ⇌ NADP(+) + 3-hydroxypropanoate  (intracellular)
   Genes: ydfG
   KEGG R09289

12. 3-oxopropanoate:NADP+ oxidoreductase (CoA-malonylating), EC 1.2.1.-, 1.2.1.18, 1.2.1.75
   H(+) + malonyl-CoA(5-) + NADPH ⇌ CoA + 3-oxopropanoate + NADP(+)  (intracellular)
   Genes: DD1591_RS16635
   KEGG R00740

13. 5,10-methylenetetrahydrofolate:NADP+ oxidoreductase, EC 1.5.1.5
   (6R)-5,10-methylenetetrahydrofolate + NADP(+) ⇌ (6R)-5,10-methenyltetrahydrofolate + NADPH  (intracellular)
   Genes: folD or MetaCyc_GJ85_1293_MONOMER
   KEGG R01220

14. 5,10-Methenyltetrahydrofolate 5-hydrolase (decyclizing), EC 3.5.4.9, 6.3.4.3
   H2O + (6R)-5,10-methenyltetrahydrofolate ⇌ H(+) + 10-formyltetrahydrofolate(2-)  (intracellular)
   Genes: folD or MetaCyc_GJ85_1293_MONOMER
   KEGG R01655

15. Formate:tetrahydrofolate ligase (ADP-forming), EC 3.5.4.9, 6.3.4.3
   ATP + formate + (6S)-5,6,7,8-tetrahydrofolate ⇌ 10-formyltetrahydrofolate(2-) + ADP + phosphate  (intracellular)
   Genes: purT or purN or purH or MetaCyc_GJ85_1293_MONOMER
   KEGG R00943

16. formate:NADP+ oxidoreductase, EC 1.2.1.2, 1.2.1.43
   formate + NADP(+) ⇌ CO(2) + NADPH  (intracellular)
   Genes: fdnG or fdxH or fdoI or fdnI or fdxH or fdnG or fdhF or MetaCyc_GJ85_1472_MONOMER or MetaCyc_GJ85_1473_MONOMER or MetaCyc_GJ85_2719_MONOMER or MetaCyc_GJ85_2720_MONOMER or MetaCyc_GJ85_2779_MONOMER
   KEGG R00134

17. phosphate:oxaloacetate carboxy-lyase (adding phosphate;phosphoenolpyruvate-forming), EC 4.1.1.31
   H(+) + oxaloacetate + phosphate ⇌ CO(2) + H2O + phosphoenolpyruvate  (intracellular)
   Genes: ppc or pckA
   KEGG R00345

18. pyruvate:ferredoxin 2-oxidoreductase (CoA-acetylating), EC 1.2.7.-, 1.2.7.1
   H(+) + CO(2) + reduced ferredoxin + acetyl-CoA(4-) ⇌ CoA + oxidized ferredoxin + pyruvate  (intracellular)
   Genes: aceE or aceF or lpdA or pflB or nifJ or MetaCyc_GJ85_3427_MONOMER
   KEGG R01196

19. 2-oxoglutarate:ferredoxin oxidoreductase (decarboxylating), EC 1.2.7.3
   2 H(+) + CO(2) + 2 reduced ferredoxin + succinyl-CoA(5-) ⇌ CoA + 2 oxidized ferredoxin + 2-oxoglutarate  (intracellular)
   Genes: lpdA or odhB or sucA
   KEGG R01197

20. ATP:pyruvate,water phosphotransferase, EC 2.7.9.2
   H2O + pyruvate + ATP ⇌ 2 H(+) + AMP + phosphoenolpyruvate + phosphate  (intracellular)
   Genes: ppsA or pykF or pyk or MetaCyc_GJ85_1740_MONOMER
   KEGG R00199

21. Pyruvate:carbon-dioxide ligase (ADP-forming), EC 6.4.1.1
   pyruvate + ATP + bicarbonate ⇌ H(+) + oxaloacetate + ADP + phosphate  (intracellular)
   Genes: MetaCyc_GJ85_3925_MONOMER
   KEGG R00344

22. acetyl-CoA:oxaloacetate C-acetyltransferase [(pro-S)-carboxymethyl-forming, ADP-phosphorylating], EC 2.3.3.8, 4.1.3.6
   CoA + citrate + ATP ⇌ acetyl-CoA(4-) + oxaloacetate + ADP + phosphate  (intracellular)
   Genes: DD1591_RS14475 or citF or citE or citD
   KEGG R00352

23. Acetate:CoA ligase (AMP-forming), EC 6.2.1.1
   diphosphate(3-) + AMP + acetyl-CoA(4-) ⇌ CoA + acetate + ATP  (intracellular)
   Genes: acs or MetaCyc_GJ85_3447_MONOMER
   KEGG R00235

24. ATP:acetate phosphotransferase, EC 2.7.2.1, 2.7.2.15
   acetyl phosphate(2-) + ADP ⇌ acetate + ATP  (intracellular)
   Genes: ackA or MetaCyc_GJ85_1430_MONOMER
   KEGG R00315

25. acetyl-CoA:phosphate acetyltransferase, EC 2.3.1.8
   CoA + acetyl phosphate(2-) ⇌ acetyl-CoA(4-) + phosphate  (intracellular)
   Genes: pta or MetaCyc_GJ85_1429_MONOMER
   KEGG R00230

26. Acetyl-CoA:carbon-dioxide ligase (ADP-forming), EC 6.4.1.2
   H(+) + malonyl-CoA(5-) + ADP + phosphate ⇌ acetyl-CoA(4-) + ATP + bicarbonate  (intracellular)
   Genes: accD or DD1591_RS12340 or accA or accB or accC
   KEGG R00742

27. citrate hydro-lyase (cis-aconitate-forming), EC 4.2.1.3, 4.2.1.4
   H2O + cis-aconitate(3-) ⇌ citrate  (intracellular)
   Genes: acnB or acnA or MetaCyc_GJ85_658_MONOMER or MetaCyc_GJ85_1783_MONOMER
   KEGG R01325

28. 3-Hydroxypropionyl-CoA hydro-lyase, EC 4.2.1.116, 4.2.1.17
   H2O + acryloyl-CoA(4-) ⇌ 3-hydroxypropanoyl-CoA(4-)  (intracellular)
   Genes: fadJ or fadB
   KEGG R03045